Organism: Asanoa ferruginea. Proteins placed by automatic annotation (unreviewed entries).

Member. Genes: DFJ67_7464 (A0A3E0A4T0)
  C-terminal L-cysteinyl-[HypE protein] + carbamoyl phosphate + ATP + H2O = C-terminal S-carboxamide-L-cysteinyl-[HypE protein] + AMP + phosphate + diphosphate + H(+) [RHEA:55636]

Pathway: [NiFe] hydrogenase maturation (protein modification) in Asanoa ferruginea.
